# Aradu.V6ZMF targets

Organism: Arachis duranensis
Source: PlantRegMap
Method: promoter motif matches that lie in conserved elements or pass the FunTFBS conservation filter

Targets with a functional binding site (FunTFBS) (36):
Aradu.JG0ME, Aradu.X36Q4, Aradu.D1LF1, Aradu.03MDB, Aradu.B4YLF, Aradu.B4D3A, Aradu.XI961, Aradu.4BX49, Aradu.TWU0S, Aradu.C64A0, Aradu.JGE04, Aradu.A3Q4R, Aradu.M4V5T, Aradu.AW6NB, Aradu.M9FCE, Aradu.8KW68, Aradu.SBU2D, Aradu.QK85I, Aradu.61JFB, Aradu.C4L3X, Aradu.WPE6M, Aradu.MF1QL, Aradu.STM8E, Aradu.YH8NY, Aradu.FRD61,
Aradu.SL2QQ, Aradu.S8XF6, Aradu.7Q0XD, Aradu.92MYK, Aradu.2F4XL, Aradu.HU29Z, Aradu.K44IT, Aradu.ZFX0Z, Aradu.ABF0E, Aradu.Z9QXU, Aradu.YY1U3

Targets with a motif in a conserved element (236):
Aradu.058P4, Aradu.05WJ3, Aradu.06JB2, Aradu.09HBR, Aradu.0GQ4V, Aradu.0KI78, Aradu.0Q088, Aradu.0U5ND, Aradu.0V7ZE, Aradu.1DA21, Aradu.1F737, Aradu.1M2X1, Aradu.1Z7PM, Aradu.206YZ, Aradu.24BNI, Aradu.25NPV, Aradu.25R1T, Aradu.26U2T, Aradu.29WBI, Aradu.2B9FT, Aradu.2C47B, Aradu.2L1YZ, Aradu.2Q7VA, Aradu.2V69M, Aradu.2Z71Q,
Aradu.3FH81, Aradu.3L1J2, Aradu.3N07P, Aradu.42VIU, Aradu.43Z01, Aradu.455QS, Aradu.45G9P, Aradu.47FME, Aradu.4CL1W, Aradu.4HT0K, Aradu.4L1V9, Aradu.4LC6I, Aradu.542S7, Aradu.543MU, Aradu.560A1, Aradu.583N0, Aradu.59RNH, Aradu.5CR2H, Aradu.5D0RZ, Aradu.61ZNR, Aradu.637TZ, Aradu.64LXI, Aradu.6D9LS, Aradu.6G88G, Aradu.6JP4A,
Aradu.6M9LZ, Aradu.6RE94, Aradu.6Z7EV, Aradu.718MJ, Aradu.71SKG, Aradu.72WNN, Aradu.76095, Aradu.79876, Aradu.7JU28, Aradu.7VN3M, Aradu.80EYC, Aradu.83N8C, Aradu.859SE, Aradu.88SWU, Aradu.89LRP, Aradu.8G4YR, Aradu.8QL8W, Aradu.8T9YS, Aradu.8V76K, Aradu.8WP5Z, Aradu.8Y4W7, Aradu.91SV9, Aradu.95TME, Aradu.9645F, Aradu.9MT7M,
Aradu.9SJ9X, Aradu.A8RS9, Aradu.AXG3B, Aradu.B0A4N, Aradu.B0JG0, Aradu.B1KF0, Aradu.B353U, Aradu.B3V7U, Aradu.BC6IG, Aradu.BM68M, Aradu.BR6GB, Aradu.C14VV, Aradu.C3HKT, Aradu.C474I, Aradu.C4XJQ, Aradu.C8AKW, Aradu.CAM8W, Aradu.CUQ8J, Aradu.D3WBN, Aradu.D4WQD, Aradu.D77GP, Aradu.DD097, Aradu.DF9NC, Aradu.DJ62L, Aradu.DUE48,
Aradu.DYR5W, Aradu.E09D3, Aradu.E70EA, Aradu.EHR9Q, Aradu.ETS8A, Aradu.F9LPP, Aradu.FJ2EW, Aradu.FR1WN, Aradu.G22I6, Aradu.G3ADH, Aradu.G4IUP, Aradu.G8H5M, Aradu.GAK12, Aradu.GWQ57, Aradu.H3AX1, Aradu.H6JMG, Aradu.H6ZW2, Aradu.H8JMX, Aradu.HAC4B, Aradu.I5L62, Aradu.IF8ID, Aradu.IHD5E, Aradu.IS5YT, Aradu.J3G31, Aradu.J5RA5,
Aradu.J7TMC, Aradu.JK6CF, Aradu.JMD12, Aradu.K1J7U, Aradu.K3W2X, Aradu.K5XXN, Aradu.K8V1Y, Aradu.KB1DP, Aradu.KBD84, Aradu.KEG9Z, Aradu.L1J51, Aradu.L542Q, Aradu.L5Z6S, Aradu.L7ESN, Aradu.L8V4X, Aradu.LBL22, Aradu.LCM6X, Aradu.LF7M7, Aradu.LLA7U, Aradu.LTA3C, Aradu.LW197, Aradu.LWU2M, Aradu.LXL1K, Aradu.M3Y4T, Aradu.M9E5N,
Aradu.M9FCY, Aradu.MEI7N, Aradu.MQK7K, Aradu.MT561, Aradu.MU3LB, Aradu.MYS8G, Aradu.N44D1, Aradu.NBK2Z, Aradu.NG7DJ, Aradu.NKK1T, Aradu.NUY55, Aradu.P2C14, Aradu.P3PDP, Aradu.P4HDF, Aradu.PEH3C, Aradu.PF7M9, Aradu.PRW75, Aradu.Q14EI, Aradu.Q1CYX, Aradu.Q4JCR, Aradu.Q7TCS, Aradu.QIJ36, Aradu.QIR0Y, Aradu.QU946, Aradu.QZS0Y,
Aradu.R24NX, Aradu.R6NM7, Aradu.R77UT, Aradu.RB14Z, Aradu.RDQ06, Aradu.RRR8S, Aradu.RTF2M, Aradu.RW91L, Aradu.RZM6B, Aradu.S156I, Aradu.S8FCR, Aradu.SA2KN, Aradu.SLM5J, Aradu.TB0L3, Aradu.TLG7W, Aradu.TM1EU, Aradu.TM4JI, Aradu.TXI2C, Aradu.U0FIP, Aradu.U22U9, Aradu.U5CVT, Aradu.U8C21, Aradu.UM0KS, Aradu.UXN6T, Aradu.V3C05,
Aradu.V4LAJ, Aradu.V4MMR, Aradu.V67TA, Aradu.V81ZJ, Aradu.V9D7S, Aradu.VA2XQ, Aradu.VN4G1, Aradu.W162D, Aradu.W4RCV, Aradu.X16AU, Aradu.X3GYY, Aradu.X3U5Y, Aradu.X9SEL, Aradu.XD5SD, Aradu.XQF49, Aradu.Y6LUX, Aradu.Y933B, Aradu.YAR4M, Aradu.YAX06, Aradu.YC3N7, Aradu.YH413, Aradu.YLG36, Aradu.YN8EI, Aradu.YPV42, Aradu.YUY1S,
Aradu.Z6I4Q, Aradu.ZAK9S, Aradu.ZB3GG, Aradu.ZC0QI, Aradu.ZD40P, Aradu.ZPB6A, Aradu.ZQ118, Aradu.ZV73M, Aradu.ZW925, Aradu.ZX8II, Aradu.ZY67R
